Organism: Trifolium pratense
Source: RedcloverCyc enzyme list, placed on PMN pathways by enzyme name (computationally predicted pathway/genome database)

Steps:
1. ethanol + NAD+ <=> acetaldehyde + NADH + H+ (EC 1.1.1.1)
   enzyme: alcohol dehydrogenase, encoded by TP57577_TGAC_V2_GENE26628, TP57577_TGAC_V2_GENE23745, TP57577_TGAC_V2_GENE31574, TP57577_TGAC_V2_GENE8122, TP57577_TGAC_V2_GENE11084, TP57577_TGAC_V2_GENE23046, TP57577_TGAC_V2_GENE818, TP57577_TGAC_V2_GENE18767, TP57577_TGAC_V2_GENE11714, TP57577_TGAC_V2_GENE14373, TP57577_TGAC_V2_GENE14380, TP57577_TGAC_V2_GENE14389, TP57577_TGAC_V2_GENE18957, TP57577_TGAC_V2_GENE22506, TP57577_TGAC_V2_GENE31358, TP57577_TGAC_V2_GENE34159, TP57577_TGAC_V2_GENE9840, TP57577_TGAC_V2_GENE34165, TP57577_TGAC_V2_GENE11791, TP57577_TGAC_V2_GENE14222, TP57577_TGAC_V2_GENE30852, TP57577_TGAC_V2_GENE26646, TP57577_TGAC_V2_GENE26649

Genes (23): TP57577_TGAC_V2_GENE26628, TP57577_TGAC_V2_GENE23745, TP57577_TGAC_V2_GENE31574, TP57577_TGAC_V2_GENE8122, TP57577_TGAC_V2_GENE11084, TP57577_TGAC_V2_GENE23046, TP57577_TGAC_V2_GENE818, TP57577_TGAC_V2_GENE18767, TP57577_TGAC_V2_GENE11714, TP57577_TGAC_V2_GENE14373, TP57577_TGAC_V2_GENE14380, TP57577_TGAC_V2_GENE14389, TP57577_TGAC_V2_GENE18957, TP57577_TGAC_V2_GENE22506, TP57577_TGAC_V2_GENE31358, TP57577_TGAC_V2_GENE34159, TP57577_TGAC_V2_GENE9840, TP57577_TGAC_V2_GENE34165, TP57577_TGAC_V2_GENE11791, TP57577_TGAC_V2_GENE14222, TP57577_TGAC_V2_GENE30852, TP57577_TGAC_V2_GENE26646, TP57577_TGAC_V2_GENE26649

The pathway described above is: acetaldehyde biosynthesis I

Identifier: PWY-6333
Synonyms: anoxic acetaldehyde biosynthesis; flooding related acetaldehyde biosynthesis
Pathway class: Acetaldehyde Biosynthesis
Linked pathways: pyruvate -> glycolysis I (from glucose 6-phosphate)
Evidence in the reference record: experimental
References: PMID 12857811

Summary (from the reference record of this pathway):
Acetaldehyde is one of the products that are released by plants into the atmosphere. This compound is reactive and of immense interest to atmospheric chemists, who are not able to account for large amounts of biogenic acetaldehyde [PMID 19538397]. This pathway describes the biosynthesis of acetaldehyde under flooding conditions. Under these conditions acetaldehyde is primarily emmited from the roots. One source of acetaldehyde is ethanol, which is produced under anoxic conditions. The ethanol is reduced to acetaldehyde by alcohol dehydrogenase enzymes. Another source for acetaldehyde is pyruvate. The roots use glycosis as the main source of ATP under flooding, resulting in pyruvate formation. The pyruvate is decarboxylated by the pyruvate decarboxylase (PDC) to form acetaldehyde. Pyruvic decarboxylase (PDC) is essential for the survival of plants under anaerobic conditions [PMID 8806407]. Sequence comparison of cis-regulating signals of acetaldehyde dehydrogenase (adh) from different species such as Nicotiana tabacum, Pisum sativum and Zea mays showed that a short stretch of the promoter region may be involved in the anaerobic regulation of plant adh genes [PMID 3309331].
